Glycolysis in Pyrococcus abyssi GE5

Class: Carbohydrate degradation. Proteins placed by automatic annotation (unreviewed entries).

Sub-pathway: pyruvate from D-glyceraldehyde 3-phosphate
Step 5 of 5: pyruvate kinase (EC 2.7.1.40). Genes: PAB1441 (Q9UYU6)
  pyruvate + ATP = phosphoenolpyruvate + ADP + H(+) [RHEA:18157]

Not placed at a step:
Other members. Genes: eno-like (PAB0367, Q9V192)
